Starch and sucrose metabolism in Thermococcus gammatolerans EJ3
Subsystem of KBase model GCF_000022365.1, a genome-scale metabolic model of Thermococcus gammatolerans EJ3. It holds 3 reactions and 2 genes.
The model file names no subsystems; reactions are grouped by the subsystem or pathway that their identifiers have in BiGG, VMH, KEGG or MetaCyc, so a group may be only a fragment of its pathway.

reaction | equation | compartment | EC | gene rule | PMID
maltose glucohydrolase | H2O + Maltose → 2 D-Glucose | cytosol | 3.2.1.20 | TGAM_RS08850 | -
cellobiose glucohydrolase | H2O + CELB → 2 beta-D-Glucose | cytosol | 3.2.1.21 | TGAM_RS06580 | -
cellobiose glucohydrolase | H2O + CELB → 2 D-Glucose | cytosol | 3.2.1.21, 3.2.1.74 | TGAM_RS06580 | -

Genes: TGAM_RS08850, TGAM_RS06580